Prubens (Penicillium-GEMs): N10-formyl-tetrahydrofolate biosynthesis
Organism: Penicillium rubens
4 reactions and 4 genes.
The model file names no subsystems; reactions are grouped by the subsystem or pathway that their identifiers have in BiGG, VMH, KEGG or MetaCyc, so a group may be only a fragment of its pathway.

1. no name ENZRXN-9627
   a 5,10-methylene-tetrahydrofolate + H+ + NADH => an N5-methyl-tetrahydrofolate + NAD+  (CCO-CYTOSOL)
   Genes: N7525_009990 [PCH_Pc15g00480]

2. no name ENZRXN-23144
   H+ + NADPH + a 7,8-dihydrofolate => a tetrahydrofolate + NADP+  (CCO-CYTOSOL)
   Genes: N7525_003519 [PCH_Pc13g06460]

3. no name ENZRXN3O-1420
   a tetrahydrofolate + L-serine <=> a 5,10-methylene-tetrahydrofolate + H2O + glycine  (CCO-CYTOSOL)
   Genes: N7525_001014 [PCH_Pc12g16020] or N7525_003660 [PCH_Pc13g05010]

4. no name ENZRXN-9564
   a 5,10-methylene-tetrahydrofolate + dUMP => a 7,8-dihydrofolate + dTMP  (CCO-CYTOSOL)
   Genes: N7525_003519 [PCH_Pc13g06460]

Genes: N7525_009990, N7525_003519, N7525_001014, N7525_003660